TRNA-queuosine biosynthesis in Micromonospora inyonensis

Class: tRNA modification. Proteins placed by automatic annotation (unreviewed entries).

Member: preQ1 synthase (EC 1.7.1.13). Genes: queF (GA0074694_1123, C9W382)
  7-aminomethyl-7-carbaguanine + 2 NADP(+) = 7-cyano-7-carbaguanine + 2 NADPH + 3 H(+) [RHEA:13409]
